Voltage gated Potassium channels

Organism: Canis familiaris
Source: Reactome R-CFA-1296072; GO: potassium ion transmembrane transport (GO:0071805)

Inferred computationally, by protein orthology, from the curated human pathway; names of forms and residue numbers follow that pathway's proteins.

Parent pathway: Potassium Channels

Evidence (PubMed): 20393197, 18446619

Steps:

Step 1. Activation of voltage gated Potassium channels
Inputs: K+ [cytosol]
Outputs: K+ [extracellular region]
Catalysed by: Octamer of Voltage gated K+ channels [plasma membrane], voltage-gated potassium channel activity
Where:
  Octamer of Voltage gated K+ channels = complex of 4 Voltage-gated K+ channel beta subunits, 4 Voltage gated potassium channel subunits Kv1-12
  Voltage-gated K+ channel beta subunits = any of KCNAB2, KCNAB3, KCNAB1
  Voltage gated potassium channel subunits Kv1-12 = any of Kv1 subunits of voltage gated potassium channels, Kv10 subunits of voltage gated potassium channels, Kv11 subunits of voltage gated potassium channels, Kv12 subunit of voltage gated potassium channels, Kv2 subunits of voltage gated potassium channels, Kv3 subunits of voltage gated potassium channels, KCND1,2,3, Kv6 subunits of voltage gated potassium channels, Kv7 subunits of voltage gated potassium channels, Kv8 subunits of voltage gated potassium channels, Kv9 subunits of voltage gated potassium channels, KCNF1
  Kv1 subunits of voltage gated potassium channels = any of KCNA1, KCNA10, KCNA2, KCNA3, KCNA4, KCNA5, KCNA6, KCNA7
  Kv10 subunits of voltage gated potassium channels = any of KCNH5, KCNH1
  Kv11 subunits of voltage gated potassium channels = any of KCNH2, KCNH6, KCNH7
  Kv12 subunit of voltage gated potassium channels = any of KCNH3, KCNH4, KCNH8
  Kv2 subunits of voltage gated potassium channels = any of KCNB1, KCNB2
  Kv3 subunits of voltage gated potassium channels = any of KCNC2, KCNC3, KCNC4
  KCND1,2,3 = any of KCND1, KCND2, KCND3
  Kv6 subunits of voltage gated potassium channels = any of KCNG1, KCNG3, KCNG4
  Kv7 subunits of voltage gated potassium channels = any of KCNQ4, KCNQ5
  Kv8 subunits of voltage gated potassium channels = any of KCNV1, KCNV2
  Kv9 subunits of voltage gated potassium channels = any of KCNS1, KCNS2, KCNS3
Evidence (PubMed): 20393197, 21231794

Participating genes (38): KCNA1, KCNA10, KCNA2, KCNA3, KCNA4, KCNA5, KCNA6, KCNA7, KCNAB1, KCNAB2, KCNAB3, KCNB1, KCNB2, KCNC2, KCNC3, KCNC4, KCND1, KCND2, KCND3, KCNF1, KCNG1, KCNG3, KCNG4, KCNH1, KCNH2, KCNH3, KCNH4, KCNH5, KCNH6, KCNH7, KCNH8, KCNQ4, KCNQ5, KCNS1, KCNS2, KCNS3, KCNV1, KCNV2